Organism: Gallus gallus

Receptors in cell-cell communication lists:
- NMUR1 (Neuromedin-U receptor 1): listed by ConnectomeDB2025; inferred from the human pair; PMID 10811630, 10894543, 10899166, 15292653, 15331768
- NMUR2 (Neuromedin-U receptor 2): listed by ConnectomeDB2025; inferred from the human pair; PMID 10894543, 10899166, 15292653, 15331768

Ligand: NMU
Protein name: Neuromedin-U